Organism: Tepidimonas fonticaldi. Proteins placed by automatic annotation (unreviewed entries).

Member: 3-hydroxyacyl-CoA dehydrogenase (EC 1.1.1.35). Genes: A9O67_05180 (A0A1A6DUR8), A9O67_11135 (A0A1A6DYR3)
  a (3S)-3-hydroxyacyl-CoA + NAD(+) = a 3-oxoacyl-CoA + NADH + H(+) [RHEA:22432]

Pathway: fatty acid beta-oxidation (lipid metabolism) in Tepidimonas fonticaldi.
